Primary bile acid biosynthesis in Lactobacillus helsingborgensis
Subsystem of Lactobacillus helsingborgensis strain Bma5 (Tjmoutinho/Lactobacillus), a genome-scale metabolic model of Lactobacillus helsingborgensis. It holds 4 reactions and 1 gene.
The model file names no subsystems; reactions are grouped by the subsystem or pathway that their identifiers have in BiGG, VMH, KEGG or MetaCyc, so a group may be only a fragment of its pathway.

- H2O + Taurochenodeoxycholate <-> Taurine + Chenodiol in the cytosol. chenodeoxycholoyltaurine amidohydrolase (EC 3.5.1.24, 3.5.1.74), encoded by 1218494_._3_._peg_._618.
- H2O + Taurocholate <-> Taurine + Cholate in the cytosol. Taurocholate amidohydrolase (EC 3.5.1.24), encoded by 1218494_._3_._peg_._618.
- H2O + Glycocholate <-> Glycine + Cholate in the cytosol. Glycocholate amidohydrolase (EC 3.5.1.24), encoded by 1218494_._3_._peg_._618.
- H2O + Glycochenodeoxycholate <-> Glycine + Chenodiol in the cytosol. Glycochenodeoxycholate amidohydrolase (EC 3.5.1.24), encoded by 1218494_._3_._peg_._618.